Viral life cycle - HIV-1 - Rhodanobacter denitrificans
KEGG pathway rhd03250
Organism: Rhodanobacter denitrificans (Prokaryotes > Bacteria > other Gammaproteobacteria > Rhodanobacter)
Projected from a reference pathway through KEGG orthologs, so not all of it need apply to this organism.
Class: Genetic Information Processing > Information processing in viruses

Genes
  R2APBS1_2613: peptidyl-prolyl cis-trans isomerase (rotamase) - cyclophilin family [K03767; EC 5.2.1.8]
